A KEGG organism pathway
Organism: Bergeyella cardium (Prokaryotes > Bacteria > Bacteroidota > Bergeyella)
The steps and any description are KEGG's general ones. This genome's genes are matched to them by orthology.

## Reactions
* D-Glucose 1-phosphate => dTDP-glucose. dTTP + D-Glucose 1-phosphate <=> Diphosphate + dTDP-glucose (R02328, EC 2.7.7.24). Catalysed by glucose-1-phosphate thymidylyltransferase: DBX24_06350, rfbA (DBX24_06505).
* dTDP-glucose => dTDP-4-oxo-6-deoxy-D-glucose. dTDP-glucose <=> dTDP-4-oxo-6-deoxy-D-glucose + H2O (R06513, EC 4.2.1.46). Catalysed by dTDP-glucose 4,6-dehydratase: rfbB (DBX24_06500).

## Compounds on the reference map, across all species
D-Glucose 1-phosphate; dTDP-glucose; dTDP-4-amino-4,6-dideoxy-D-glucose; Acarbose; dTDP-4-oxo-6-deoxy-D-glucose; Validamycin A; 2-epi-5-epi-Valiolone; 2-epi-5-epi-Valiolone 7-phosphate; 5-epi-Valiolone 7-phosphate; 5-epi-Valiolone; 2-Keto-5-epi-valiolone; Valienone; Valienone 7-phosphate; Salbostatin; Cetoniacytone A; Validoxylamine A; alpha-D-Sedoheptulopyranose 7-phosphate; Acarbose 7IV-phosphate; 5-epi-Valiolol 7-phosphate; 1-epi-Valienol 7-phosphate; 1,7-Diphospho-1-epi-valienol; NDP-1-epi-valienol 7-phosphate; dTDP-acarviose-7-phosphate; 1-epi-Valienol 1-phosphate; NDP-1-epi-valienol; Salbostatin 6'-phosphate; Validamine 7-phosphate; Validone 7-phosphate; Validoxylamine A 7'-phosphate; 2-Amino-5-epi-valiolone; 2-Aminovalienone; Cetoniacytone B; Validamycin B; Valienol 1-phosphate; GDP-valienol; Valienol 7-phosphate

Name of this pathway: Acarbose and validamycin biosynthesis - Bergeyella cardium
KEGG pathway bcad00525
Class: Metabolism > Biosynthesis of other secondary metabolites

## Related pathways
* Pentose phosphate pathway; Amino sugar and nucleotide sugar metabolism
